Asparagine degradation I

Organism: Asparagus officinalis
Source: Plant Reactome R-AOF-1119393; GO: obsolete L-asparagine catabolic process via L-aspartate (GO:0033345)

Inferred computationally, by protein orthology, from the curated rice pathway; names of forms and residue numbers follow that pathway's proteins.

Part of: Amino acid catabolism

Steps in order:

Step 1: Asparaginase
Inputs: H2O + L-Asn
Outputs: L-Asp + NH3
Location: cytosol
Catalysed by: asparaginase, asparaginase activity (EC 3.5.1.1)
Where:
  L-Asn = L-asparagine zwitterion
  L-Asp = L-aspartate(1-)
  asparaginase = any of LOC109850381, LOC109839484
Next: step 2
Leads on, in another pathway, to: Aspartate aminotransferase (in Aspartate biosynthesis I); Conversion of L-Glu to L-Asp (in Asparagine biosynthesis)

Step 2: Aspartate aminotransferase
Inputs: L-Asp + 2OG
Outputs: L-Glu + OA
Location: cytosol
Where:
  2OG = 2-oxoglutarate(2-)
  L-Glu = L-glutamate(1-)
  OA = oxaloacetate(2-)

Genes (2): LOC109839484, LOC109850381